Organism: Fragaria vesca
Source: MapMan bin assignment (PLAZA 5.0)

Genes assigned to this bin (5):
FvH4_1g06850, FvH4_3g06380, FvH4_4g19750, FvH4_6g08760, FvH4_6g40650

MapMan bin: External stimuli response > light > red/far red light > phytochrome photoreceptor (PHY)
Identifier: 26.1.1.1
Parent bin: External stimuli response > light > red/far red light
